Carbohydrate-active enzymes of one genome, by CAZy family (locus or protein name [GenBank protein]).
Glycoside Hydrolases (GH) in 5 proteins; GlycosylTransferases (GT) in 5 proteins; Carbohydrate-Binding Modules (CBM) in 7 proteins

GH23 (1): A9Z46_00215 [AOF56037.1]
GH23+CBM50+CBM50 (1): A9Z46_03090 [AOF56917.1]
GH57 (2): A9Z46_01765 [AOF56883.1]; A9Z46_00765 [AOF56128.1]
GH63 (1): A9Z46_04600 [AOF56753.1]
GT26 (1): A9Z46_01415 [AOF56235.1]
GT28 (1): A9Z46_02570 [AOF56419.1]
GT51 (1): A9Z46_03510 [AOF56568.1]
GT119 (2): A9Z46_02450 [AOF56401.1]; A9Z46_01905 [AOF56311.1]
CBM50 (4): A9Z46_03515 [AOF56929.1]; A9Z46_01315 [AOF56221.1]; A9Z46_00805 [AOF56136.1]; A9Z46_00210 [AOF56036.1]
CBM50+CBM50 (2): A9Z46_02175 [AOF56357.1]; A9Z46_04275 [AOF56699.1]

Name of this entry: Treponema pallidum subsp. pallidum PT_SIF0751.